# Propanoate metabolism - Pseudomonas promysalinigenes
KEGG pathway pprg00640
Organism: Pseudomonas promysalinigenes (Prokaryotes > Bacteria > other Gammaproteobacteria > Pseudomonas)
Genes are placed on KEGG's reference pathway by orthology. The organism may not use every step.
Only part of this genome's gene assignments is listed here.
Class: Metabolism > Carbohydrate metabolism

## Methylcitrate cycle (module M00982, complete in this genome)
(1) Oxaloacetate + Propanoyl-CoA <=> 2-Methylcitrate. 2-Methylcitrate + CoA <=> Propanoyl-CoA + Oxaloacetate + H2O (R00931, EC 2.3.3.5). Catalysed by 2-methylcitrate synthase: prpC (HU725_008280).
(2) 2-Methylcitrate => 2-Methyl-trans-aconitate. 2-Methylcitrate <=> 2-Methyl-trans-aconitate + H2O (R11263, EC 4.2.1.117). Catalysed by 2-methylcitrate dehydratase (2-methyl-trans-aconitate forming): acnD (HU725_008285).
(3) 2-Methyl-trans-aconitate <=> (Z)-But-2-ene-1,2,3-tricarboxylate (R11264, EC 5.3.3.-). Catalysed by 2-methylaconitate isomerase: prpF (HU725_008290).
(4) (Z)-But-2-ene-1,2,3-tricarboxylate <=> (2S,3R)-3-Hydroxybutane-1,2,3-tricarboxylate. (2S,3R)-3-Hydroxybutane-1,2,3-tricarboxylate <=> (Z)-But-2-ene-1,2,3-tricarboxylate + H2O (R04425, EC 4.2.1.99). Catalysed by aconitate hydratase 2 / 2-methylisocitrate dehydratase: acnB (HU725_008295); aconitate hydratase A / 2-methylisocitrate dehydratase: acnA (HU725_007510).
(5) (2S,3R)-3-Hydroxybutane-1,2,3-tricarboxylate <=> Succinate. (2S,3R)-3-Hydroxybutane-1,2,3-tricarboxylate <=> Pyruvate + Succinate (R00409, EC 4.1.3.30). Catalysed by isocitrate/methylisocitrate lyase: aceA (HU725_014515); methylisocitrate lyase: prpB (HU725_008275).
(6) Succinate => Fumarate. Quinone + Succinate <=> Hydroquinone + Fumarate (R02164, EC 1.3.5.1). Catalysed by succinate dehydrogenase flavoprotein subunit: sdhA (HU725_015125); succinate dehydrogenase cytochrome b subunit: sdhC (HU725_015135); succinate dehydrogenase membrane anchor subunit: sdhD (HU725_015130).
(7) Fumarate => (S)-Malate. Reaction R01082.
(8) (S)-Malate => Oxaloacetate. (S)-Malate + Quinone <=> Oxaloacetate + Hydroquinone (R00361, EC 1.1.5.4). Catalysed by malate dehydrogenase (quinone): mqo (HU725_016990), mqo (HU725_019215).

## Further reactions
- Propanoyl-CoA <=> Propenoyl-CoA. Electron-transferring flavoprotein + Propanoyl-CoA <=> Reduced electron-transferring flavoprotein + Propenoyl-CoA (R04432, EC 1.3.8.1). Catalysed by butyryl-CoA dehydrogenase: HU725_014830.
- Propenoyl-CoA <=> 3-Hydroxypropionyl-CoA. 3-Hydroxypropionyl-CoA <=> Propenoyl-CoA + H2O (R03045, EC 4.2.1.17). Catalysed by enoyl-CoA hydratase: HU725_014825; 3-hydroxyacyl-CoA dehydrogenase / enoyl-CoA hydratase / 3-hydroxybutyryl-CoA epimerase / enoyl-CoA isomerase: fadB (HU725_007620).
- 3-Oxopropanoate => Acetyl-CoA. 3-Oxopropanoate + CoA + NAD+ <=> Acetyl-CoA + CO2 + NADH + H+ (R00705, EC 1.2.1.18, 1.2.1.27). Catalysed by malonate-semialdehyde dehydrogenase (acetylating) / methylmalonate-semialdehyde dehydrogenase: HU725_003595.
- 3-Oxopropanoate => Acetyl-CoA. 3-Oxopropanoate + CoA + NADP+ <=> Acetyl-CoA + CO2 + NADPH + H+ (R00706, EC 1.2.1.18). Catalysed by malonate-semialdehyde dehydrogenase (acetylating) / methylmalonate-semialdehyde dehydrogenase: HU725_003595.
- Propanoyl phosphate <=> Propanoyl-CoA. Propanoyl-CoA + Orthophosphate <=> Propanoyl phosphate + CoA (R00921, EC 2.3.1.8). Catalysed by phosphate acetyltransferase: pta (HU725_019115).
- Enzyme N6-(dihydrolipoyl)lysine => Enzyme N6-(lipoyl)lysine. Enzyme N6-(dihydrolipoyl)lysine + NAD+ <=> Enzyme N6-(lipoyl)lysine + NADH + H+ (R07618, EC 1.8.1.4). Catalysed by dihydrolipoyl dehydrogenase: lpdA (HU725_015105), lpdA (HU725_016180), lpdA (HU725_022700).
- Acetyl-CoA => Malonyl-CoA. ATP + Acetyl-CoA + HCO3- <=> ADP + Orthophosphate + Malonyl-CoA (R00742, EC 6.4.1.2). Catalysed by acetyl-CoA carboxylase, biotin carboxylase subunit: accC (HU725_020065); acetyl-CoA carboxylase carboxyl transferase subunit alpha: accA (HU725_017520); acetyl-CoA carboxylase carboxyl transferase subunit beta: accD (HU725_007170); acetyl-CoA carboxylase biotin carboxyl carrier protein: accB (HU725_020060).
- (S)-Methylmalonate semialdehyde => Propanoyl-CoA. (S)-Methylmalonate semialdehyde + CoA + NAD+ <=> Propanoyl-CoA + CO2 + NADH + H+ (R00935, EC 1.2.1.27). Catalysed by malonate-semialdehyde dehydrogenase (acetylating) / methylmalonate-semialdehyde dehydrogenase: HU725_003595.
- Succinate <=> Succinyl-CoA. ATP + Succinate + CoA <=> ADP + Orthophosphate + Succinyl-CoA (R00405, EC 6.2.1.5). Catalysed by succinyl-CoA synthetase alpha subunit: sucD (HU725_015095); succinyl-CoA synthetase beta subunit: sucC (HU725_015100).

## Modules complete in this genome
- Methylcitrate cycle (M00982)
